4-aminobutanoate degradation in Jaculus jaculus

Class: Amino-acid degradation. Proteins placed by automatic annotation (unreviewed entries).

Member: succinate-semialdehyde dehydrogenase (NAD(+)) (EC 1.2.1.24); succinate-semialdehyde dehydrogenase [NAD(P)(+)] (EC 1.2.1.16). Genes: Aldh5a1 (A0A8C5LC35)
  succinate semialdehyde + NAD(+) + H2O = succinate + NADH + 2 H(+) [RHEA:13217]
